# Lipoic acid metabolism - Dendroctonus ponderosae (mountain pine beetle)
KEGG pathway dpa00785
Organism: Dendroctonus ponderosae (mountain pine beetle) (Eukaryotes > Animals > Insects > Coleoptera)
Genes are placed on KEGG's reference pathway by orthology. The organism may not use every step.
Class: Metabolism > Metabolism of cofactors and vitamins

Pyruvate oxidation, pyruvate => acetyl-CoA (module M00307, complete in this genome):
Step 1: Pyruvate + Thiamin diphosphate => 2-(alpha-Hydroxyethyl)thiamine diphosphate. Pyruvate + Thiamin diphosphate <=> 2-(alpha-Hydroxyethyl)thiamine diphosphate + CO2 (R00014, EC 1.2.4.1). Catalysed by pyruvate dehydrogenase E1 component subunit alpha: 109535401, 109546449; pyruvate dehydrogenase E1 component subunit beta: Pdhb (109543900).
Step 2: 2-(alpha-Hydroxyethyl)thiamine diphosphate + Enzyme N6-(lipoyl)lysine <=> [Dihydrolipoyllysine-residue acetyltransferase] S-acetyldihydrolipoyllysine + Thiamin diphosphate (R03270, EC 1.2.4.1). Catalysed by pyruvate dehydrogenase E1 component subunit alpha: 109535401, 109546449; pyruvate dehydrogenase E1 component subunit beta: Pdhb.
Step 3: [Dihydrolipoyllysine-residue acetyltransferase] S-acetyldihydrolipoyllysine => Acetyl-CoA + Enzyme N6-(dihydrolipoyl)lysine. Acetyl-CoA + Enzyme N6-(dihydrolipoyl)lysine <=> CoA + [Dihydrolipoyllysine-residue acetyltransferase] S-acetyldihydrolipoyllysine (R02569, EC 2.3.1.12). Catalysed by pyruvate dehydrogenase E2 component (dihydrolipoyllysine-residue acetyltransferase): 109544598.
- Alternative to steps 1-3: Pyruvate => Acetyl-CoA. Pyruvate + CoA + NAD+ <=> Acetyl-CoA + CO2 + NADH + H+ (R00209, EC 1.2.1.104). Catalysed by pyruvate dehydrogenase E1 component subunit alpha: 109535401, 109546449; pyruvate dehydrogenase E1 component subunit beta: Pdhb; dihydrolipoyl dehydrogenase: 109543161; pyruvate dehydrogenase E2 component (dihydrolipoyllysine-residue acetyltransferase): 109544598.
Step 4: Enzyme N6-(dihydrolipoyl)lysine <=> Enzyme N6-(lipoyl)lysine. Enzyme N6-(dihydrolipoyl)lysine + NAD+ <=> Enzyme N6-(lipoyl)lysine + NADH + H+ (R07618, EC 1.8.1.4). Catalysed by dihydrolipoyl dehydrogenase: 109543161.

Glycine cleavage system (module M00621, complete in this genome):
Step 1: Glycine + Lipoylprotein <=> [Protein]-S8-aminomethyldihydrolipoyllysine + CO2 (R03425, EC 1.4.4.2). Catalysed by glycine cleavage system P protein (glycine dehydrogenase): 109545530, 125504630.
Step 2: [Protein]-S8-aminomethyldihydrolipoyllysine + Tetrahydrofolate <=> Dihydrolipoylprotein + 5,10-Methylenetetrahydrofolate + Ammonia (R04125, EC 2.1.2.10). Catalysed by glycine cleavage system T protein (aminomethyltransferase): 109537070.
Step 3: Dihydrolipoylprotein <=> Lipoylprotein. Dihydrolipoylprotein + NAD+ <=> Lipoylprotein + NADH + H+ (R03815, EC 1.8.1.4). Catalysed by dihydrolipoyl dehydrogenase: 109543161.
Step 4: From the substrate of step 2: Glycine + Tetrahydrofolate => Ammonia + 5,10-Methylenetetrahydrofolate. Glycine + Tetrahydrofolate + NAD+ <=> 5,10-Methylenetetrahydrofolate + Ammonia + CO2 + NADH + H+ (R01221, EC 1.4.1.27). Catalysed by glycine cleavage system P protein (glycine dehydrogenase): 109545530, 125504630; dihydrolipoyl dehydrogenase: 109543161; glycine cleavage system T protein (aminomethyltransferase): 109537070; glycine cleavage system H protein: ppl (109541833).

Lipoic acid biosynthesis, animals and bacteria, octanoyl-ACP => dihydrolipoyl-H => dihydrolipoyl-E2 (module M00883, complete in this genome):
Step 1: Octanoyl-[acp] => [Glycine cleavage system H]-N6-octanoyl-L-lysine. Octanoyl-[acp] + Glycine cleavage system H <=> [Glycine cleavage system H]-N6-octanoyl-L-lysine + Acyl-carrier protein (R12428, EC 2.3.1.181). Catalysed by lipoyl(octanoyl) transferase 2: Lipt2 (109543952).
Step 2: [Glycine cleavage system H]-N6-octanoyl-L-lysine => Dihydrolipoylprotein. [Glycine cleavage system H]-N6-octanoyl-L-lysine + [Fe-S] cluster scaffold protein carrying a [4Fe-4S]2+ cluster + 2 S-Adenosyl-L-methionine + 2 Reduced [2Fe-2S] ferredoxin + 8 H+ <=> Dihydrolipoylprotein + [Fe-S] cluster scaffold protein + 2 Hydrogen sulfide + 4 Fe2+ + 2 L-Methionine + 2 5'-Deoxyadenosine + 2 Oxidized [2Fe-2S] ferredoxin (R12424, EC 2.8.1.8). Catalysed by lipoyl synthase: Las (109533636).
Step 3: Dihydrolipoylprotein => Enzyme N6-(dihydrolipoyl)lysine. Dihydrolipoylprotein + Lipoyl-carrier protein E2 <=> Glycine cleavage system H + Enzyme N6-(dihydrolipoyl)lysine (R12432, EC 2.3.1.204). Catalysed by lipoyltransferase 1: 109537976.

Lipoic acid biosynthesis, plants and bacteria, octanoyl-ACP => dihydrolipoyl-E2/H (module M00881, partly present):
Step 1: Octanoyl-[acp] => [Lipoyl-carrier protein E2]-N6-octanoyl-L-lysine. Octanoyl-[acp] + Lipoyl-carrier protein E2 <=> [Lipoyl-carrier protein E2]-N6-octanoyl-L-lysine + Acyl-carrier protein (R12427, EC 2.3.1.181). Catalysed by lipoyltransferase 1: 109537976.
Step 2: [Lipoyl-carrier protein E2]-N6-octanoyl-L-lysine => Enzyme N6-(dihydrolipoyl)lysine. [Lipoyl-carrier protein E2]-N6-octanoyl-L-lysine + [Fe-S] cluster scaffold protein carrying a [4Fe-4S]2+ cluster + 2 S-Adenosyl-L-methionine + 2 Reduced [2Fe-2S] ferredoxin + 8 H+ <=> Enzyme N6-(dihydrolipoyl)lysine + [Fe-S] cluster scaffold protein + 2 Hydrogen sulfide + 4 Fe2+ + 2 L-Methionine + 2 5'-Deoxyadenosine + 2 Oxidized [2Fe-2S] ferredoxin (R12423, EC 2.8.1.8). Catalysed by lipoyl synthase: Las.
Step 3: From the substrate of step 1: Octanoyl-[acp] => [Glycine cleavage system H]-N6-octanoyl-L-lysine. Reaction R12428 (Lipt2), as in step 1 of module M00883.
Step 4: [Glycine cleavage system H]-N6-octanoyl-L-lysine => Dihydrolipoylprotein. Reaction R12424 (Las), as in step 2 of module M00883.

Further reactions:
- Links Enzyme N6-(dihydrolipoyl)lysine + 2-Methylpropanoyl-CoA and [Dihydrolipoyllysine-residue (2-methylpropanoyl)transferase] S-(2-methylpropanoyl)dihydrolipoyllysine. 2-Methylpropanoyl-CoA + Enzyme N6-(dihydrolipoyl)lysine <=> CoA + [Dihydrolipoyllysine-residue (2-methylpropanoyl)transferase] S-(2-methylpropanoyl)dihydrolipoyllysine (R02662, EC 2.3.1.168). Catalysed by 2-oxoisovalerate dehydrogenase E2 component (dihydrolipoyl transacylase): Dbct (109537898).
- Links Enzyme N6-(dihydrolipoyl)lysine + (S)-2-Methylbutanoyl-CoA and [Dihydrolipoyllysine-residue (2-methylpropanoyl)transferase] S-(2-methylbutanoyl)dihydrolipoyllysine. (S)-2-Methylbutanoyl-CoA + Enzyme N6-(dihydrolipoyl)lysine <=> CoA + [Dihydrolipoyllysine-residue (2-methylpropanoyl)transferase] S-(2-methylbutanoyl)dihydrolipoyllysine (R03174, EC 2.3.1.168). Catalysed by 2-oxoisovalerate dehydrogenase E2 component (dihydrolipoyl transacylase): Dbct.
- Links Enzyme N6-(dihydrolipoyl)lysine + 3-Methylbutanoyl-CoA and [Dihydrolipoyllysine-residue (2-methylpropanoyl)transferase] S-(3-methylbutanoyl)dihydrolipoyllysine. 3-Methylbutanoyl-CoA + Enzyme N6-(dihydrolipoyl)lysine <=> CoA + [Dihydrolipoyllysine-residue (2-methylpropanoyl)transferase] S-(3-methylbutanoyl)dihydrolipoyllysine (R04097, EC 2.3.1.168). Catalysed by 2-oxoisovalerate dehydrogenase E2 component (dihydrolipoyl transacylase): Dbct.
- 2-Oxoglutarate + Thiamin diphosphate => 3-Carboxy-1-hydroxypropyl-ThPP. 2-Oxoglutarate + Thiamin diphosphate <=> 3-Carboxy-1-hydroxypropyl-ThPP + CO2 (R00621, EC 1.2.4.2). Catalysed by 2-oxoglutarate dehydrogenase E1 component: 109538591, 109539873, 125503943.
- 3-Carboxy-1-hydroxypropyl-ThPP + Enzyme N6-(lipoyl)lysine <=> [Dihydrolipoyllysine-residue succinyltransferase] S-succinyldihydrolipoyllysine + Thiamin diphosphate (R03316, EC 1.2.4.2). Catalysed by 2-oxoglutarate dehydrogenase E1 component: 109538591, 109539873, 125503943.
- Links Thiamin diphosphate + 3-Methyl-2-oxobutanoic acid and 2-Methyl-1-hydroxypropyl-ThPP. 3-Methyl-2-oxobutanoic acid + Thiamin diphosphate <=> 2-Methyl-1-hydroxypropyl-ThPP + CO2 (R07599, EC 1.2.4.4). Catalysed by 2-oxoisovalerate dehydrogenase E1 component subunit alpha: BckdhA (109541365); 2-oxoisovalerate dehydrogenase E1 component subunit beta: BckdhB (109532983).
- Links 2-Methyl-1-hydroxypropyl-ThPP + Enzyme N6-(lipoyl)lysine and Thiamin diphosphate + [Dihydrolipoyllysine-residue (2-methylpropanoyl)transferase] S-(2-methylpropanoyl)dihydrolipoyllysine. 2-Methyl-1-hydroxypropyl-ThPP + Enzyme N6-(lipoyl)lysine <=> [Dihydrolipoyllysine-residue (2-methylpropanoyl)transferase] S-(2-methylpropanoyl)dihydrolipoyllysine + Thiamin diphosphate (R07600, EC 1.2.4.4). Catalysed by 2-oxoisovalerate dehydrogenase E1 component subunit alpha: BckdhA; 2-oxoisovalerate dehydrogenase E1 component subunit beta: BckdhB.
- Links Thiamin diphosphate + 4-Methyl-2-oxopentanoate and 3-Methyl-1-hydroxybutyl-ThPP. 4-Methyl-2-oxopentanoate + Thiamin diphosphate <=> 3-Methyl-1-hydroxybutyl-ThPP + CO2 (R07601, EC 1.2.4.4). Catalysed by 2-oxoisovalerate dehydrogenase E1 component subunit alpha: BckdhA; 2-oxoisovalerate dehydrogenase E1 component subunit beta: BckdhB.
- Links 3-Methyl-1-hydroxybutyl-ThPP + Enzyme N6-(lipoyl)lysine and Thiamin diphosphate + [Dihydrolipoyllysine-residue (2-methylpropanoyl)transferase] S-(3-methylbutanoyl)dihydrolipoyllysine. 3-Methyl-1-hydroxybutyl-ThPP + Enzyme N6-(lipoyl)lysine <=> [Dihydrolipoyllysine-residue (2-methylpropanoyl)transferase] S-(3-methylbutanoyl)dihydrolipoyllysine + Thiamin diphosphate (R07602, EC 1.2.4.4). Catalysed by 2-oxoisovalerate dehydrogenase E1 component subunit alpha: BckdhA; 2-oxoisovalerate dehydrogenase E1 component subunit beta: BckdhB.
- Links Thiamin diphosphate + (S)-3-Methyl-2-oxopentanoic acid and 2-Methyl-1-hydroxybutyl-ThPP. (S)-3-Methyl-2-oxopentanoic acid + Thiamin diphosphate <=> 2-Methyl-1-hydroxybutyl-ThPP + CO2 (R07603, EC 1.2.4.4). Catalysed by 2-oxoisovalerate dehydrogenase E1 component subunit alpha: BckdhA; 2-oxoisovalerate dehydrogenase E1 component subunit beta: BckdhB.
- Links 2-Methyl-1-hydroxybutyl-ThPP + Enzyme N6-(lipoyl)lysine and Thiamin diphosphate + [Dihydrolipoyllysine-residue (2-methylpropanoyl)transferase] S-(2-methylbutanoyl)dihydrolipoyllysine. 2-Methyl-1-hydroxybutyl-ThPP + Enzyme N6-(lipoyl)lysine <=> [Dihydrolipoyllysine-residue (2-methylpropanoyl)transferase] S-(2-methylbutanoyl)dihydrolipoyllysine + Thiamin diphosphate (R07604, EC 1.2.4.4). Catalysed by 2-oxoisovalerate dehydrogenase E1 component subunit alpha: BckdhA; 2-oxoisovalerate dehydrogenase E1 component subunit beta: BckdhB.
- Thiamin diphosphate + 2-Oxoadipate => 4-Carboxy-1-hydroxybutyryl-ThPP. 2-Oxoadipate + Thiamin diphosphate <=> 4-Carboxy-1-hydroxybutyryl-ThPP + CO2 (R13166, EC 1.2.4.-). Catalysed by 2-oxoadipate dehydrogenase E1 component: 109537220.
- 4-Carboxy-1-hydroxybutyryl-ThPP + Enzyme N6-(lipoyl)lysine <=> [Dihydrolipoyllysine-residue succinyltransferase] S-glutaryldihydrolipoyllysine + Thiamin diphosphate (R13167, EC 1.2.4.-). Catalysed by 2-oxoadipate dehydrogenase E1 component: 109537220.
- [Dihydrolipoyllysine-residue succinyltransferase] S-glutaryldihydrolipoyllysine => Enzyme N6-(dihydrolipoyl)lysine + Glutaryl-CoA. Glutaryl-CoA + Enzyme N6-(dihydrolipoyl)lysine <=> CoA + [Dihydrolipoyllysine-residue succinyltransferase] S-glutaryldihydrolipoyllysine (R02571, EC 2.3.1.61). Catalysed by 2-oxoglutarate dehydrogenase E2 component (dihydrolipoamide succinyltransferase): 109542586.
- [Dihydrolipoyllysine-residue succinyltransferase] S-succinyldihydrolipoyllysine => Succinyl-CoA + Enzyme N6-(dihydrolipoyl)lysine. Succinyl-CoA + Enzyme N6-(dihydrolipoyl)lysine <=> CoA + [Dihydrolipoyllysine-residue succinyltransferase] S-succinyldihydrolipoyllysine (R02570, EC 2.3.1.61). Catalysed by 2-oxoglutarate dehydrogenase E2 component (dihydrolipoamide succinyltransferase): 109542586.
- Lipoyl-AMP => Enzyme N6-(lipoyl)lysine. Lipoyl-AMP + Lipoyl-carrier protein E2 <=> Enzyme N6-(lipoyl)lysine + AMP (R12450). Catalysed by lipoyltransferase 1: 109537976.

Modules complete in this genome:
- Glycine cleavage system (M00621)
- Pyruvate oxidation, pyruvate => acetyl-CoA (M00307)
- Lipoic acid biosynthesis, eukaryotes, octanoyl-ACP => dihydrolipoyl-H (M00882)
- Lipoic acid biosynthesis, animals and bacteria, octanoyl-ACP => dihydrolipoyl-H => dihydrolipoyl-E2 (M00883)
